Gut microbiome atlas model msp_1055: alpha-Linolenic acid metabolism
Organism: unclassified Roseburia (metagenomic species pangenome msp_1055)
3 reactions.
The model file names no subsystems; reactions are grouped by the subsystem or pathway that their identifiers have in BiGG, VMH, KEGG or MetaCyc, so a group may be only a fragment of its pathway.

reaction | equation | compartment | EC | gene rule | PMID
rxn07679 | H2O + trans-2-Enoyl-OPC8-CoA → 3-Hydroxy-OPC8-CoA | cytosol | 4.2.1.17, 4.2.1.74 | - | -
rxn07683 | H2O + trans-2-Enoyl-OPC6-CoA → 3-Hydroxy-OPC6-CoA | cytosol | 4.2.1.17, 4.2.1.74 | - | -
rxn07687 | H2O + trans-2-Enoyl-OPC4-CoA → 3-Hydroxy-OPC4-CoA | cytosol | 4.2.1.17, 4.2.1.74 | - | -